Menaquinone biosynthesis in Duncaniella muris

Class: Quinol/quinone metabolism. Proteins placed by automatic annotation (unreviewed entries).

Sub-pathway: menaquinol from 1,4-dihydroxy-2-naphthoate
Step 1 of 2: 1,4-dihydroxy-2-naphthoate polyprenyltransferase (EC 2.5.1.74). Genes: menA (C5O23_08355, A0A2V1IP04)
  an all-trans-polyprenyl diphosphate + 1,4-dihydroxy-2-naphthoate + H(+) = a 2-demethylmenaquinol + CO2 + diphosphate [RHEA:26478]
Step 2 of 2: demethylmenaquinone methyltransferase (EC 2.1.1.163). Genes: menG (C5O23_06040, A0A2V1IQI8)
  a 2-demethylmenaquinol + S-adenosyl-L-methionine = a menaquinol + S-adenosyl-L-homocysteine + H(+) [RHEA:42640]

Not placed at a step:
Member: 2-succinyl-5-enolpyruvyl-6-hydroxy-3-cyclohexene-1-carboxylic-acid synthase (EC 2.2.1.9). Genes: menD (C5O23_02665, A0A2V1IRW6)
  isochorismate + 2-oxoglutarate + H(+) = 5-enolpyruvoyl-6-hydroxy-2-succinyl-cyclohex-3-ene-1-carboxylate + CO2 [RHEA:25593]
Member: 1,4-dihydroxy-2-naphthoyl-CoA synthase (EC 4.1.3.36). Genes: menB (C5O23_03165, A0A2V1IPY5)
  2-succinylbenzoyl-CoA + H(+) = 1,4-dihydroxy-2-naphthoyl-CoA + H2O [RHEA:26562]
